Hexose metabolism in Marinilabilia salmonicolor

Class: Carbohydrate metabolism. Proteins placed by automatic annotation (unreviewed entries).

Member: aldose 1-epimerase (EC 5.1.3.3). Genes: DFO77_11319 (A0A2T0XCF8), DFO77_10435 (A0A2T0XMV9)
  alpha-D-glucose = beta-D-glucose [RHEA:10264]
